Organism: Lactuca sativa
Source: MapMan bin assignment (PLAZA 5.0)

E3 ubiquitin ligase component LTN1 (1):
Lsat_1_v5_gn_8_108741

Component RQC1 (1):
Lsat_1_v5_gn_3_39660

Component RQC2 (1):
Lsat_1_v5_gn_1_40220

MapMan bin: Protein biosynthesis > mRNA quality control > NGD No-Go Decay > Ribosome-associated Quality Control (RQC) complex
Identifier: 17.3.3.2
Parent bin: Protein biosynthesis > mRNA quality control > NGD No-Go Decay
Child terms with annotated genes: Protein biosynthesis > mRNA quality control > NGD No-Go Decay > Ribosome-associated Quality Control (RQC) complex > E3 ubiquitin ligase component LTN1 (1); Protein biosynthesis > mRNA quality control > NGD No-Go Decay > Ribosome-associated Quality Control (RQC) complex > component RQC1 (1); Protein biosynthesis > mRNA quality control > NGD No-Go Decay > Ribosome-associated Quality Control (RQC) complex > component RQC2 (1)
